Organism: Mycobacterium intracellulare ATCC 13950. Proteins placed by automatic annotation (unreviewed entries).

Sub-pathway: alpha-ribazole from 5,6-dimethylbenzimidazole
Step 1 of 2: nicotinate-nucleotide--dimethylbenzimidazole phosphoribosyltransferase (EC 2.4.2.21). Genes: cobT (OCU_22520, H8IVQ3)
  5,6-dimethylbenzimidazole + nicotinate beta-D-ribonucleotide = alpha-ribazole 5'-phosphate + nicotinate + H(+) [RHEA:11196]

Pathway: alpha-ribazole biosynthesis (nucleoside biosynthesis) in Mycobacterium intracellulare ATCC 13950.
